# Two-component system - Prevotella nigrescens
KEGG pathway pni02020
Organism: Prevotella nigrescens (Prokaryotes > Bacteria > Bacteroidota > Prevotella)
Genes are placed on KEGG's reference pathway by orthology. The organism may not use every step.
Only part of this genome's gene assignments is listed here.
Class: Environmental Information Processing > Signal transduction

Genes
J5A59_01570: cytochrome ubiquinol oxidase subunit I [K00425; EC 7.1.1.7]
dnaA (J5A59_10520): chromosomal replication initiator protein [K02313]
rpoN (J5A59_04085): RNA polymerase sigma-54 factor [K03092]
J5A59_04850: M15 family metallopeptidase [K08641; EC 3.4.13.22]
J5A59_01580: TolC family protein [K12340]
